Ether lipid biosynthesis in Acanthocheilonema viteae

Class: Glycerolipid metabolism. Proteins placed by automatic annotation (unreviewed entries).

Member: alkylglycerone-phosphate synthase (EC 2.5.1.26). Genes: NAV_LOCUS3647 (A0A498SAV9), NAV_LOCUS7358 (A0A498SNB0)
  a long chain fatty alcohol + a 1-acylglycerone 3-phosphate = a 1-O-alkylglycerone 3-phosphate + a long-chain fatty acid + H(+) [RHEA:36171]
